# Phytohormone action > cytokinin > transport > cytokinin transporter (ABCG14)

Organism: Beta vulgaris subsp. vulgaris
Source: MapMan bin assignment (MapMan store resource 534)

Genes assigned to this bin (1):
- bv5_102500_ozdh

Identifier: 11.4.4.1
Parent bin: Phytohormone action > cytokinin > transport
